A KEGG organism pathway
Organism: Octopus bimaculoides (California two-spot octopus) (Eukaryotes > Animals > other Protostomes > Mollusks)
Derived from the reference map by orthology, which does not show that the pathway is active here.

[Reactions]
* Malonyl-[acp] methyl ester => 3-Ketoglutaryl-[acp] methyl ester. Malonyl-[acp] methyl ester + Malonyl-[acyl-carrier protein] <=> 3-Ketoglutaryl-[acp] methyl ester + CO2 + Acyl-carrier protein (R10115, EC 2.3.1.179). Catalysed by 3-oxoacyl-[acyl-carrier-protein] synthase II: 106870518.
* Glutaryl-[acp] methyl ester => 3-Ketopimeloyl-[acp] methyl ester. Glutaryl-[acp] methyl ester + Malonyl-[acyl-carrier protein] <=> 3-Ketopimeloyl-[acp] methyl ester + CO2 + Acyl-carrier protein (R10119, EC 2.3.1.179). Catalysed by 3-oxoacyl-[acyl-carrier-protein] synthase II: 106870518.
* Biotin => Biotinyl-5'-AMP. ATP + Biotin <=> Diphosphate + Biotinyl-5'-AMP (R01074, EC 6.3.4.10, 6.3.4.11, 6.3.4.15, 6.3.4.9). Catalysed by biotin---protein ligase: 106879777, 106880135.
* Biotinyl-5'-AMP => Holo-[carboxylase]. Biotinyl-5'-AMP + Apo-[carboxylase] <=> AMP + Holo-[carboxylase] (R05145, EC 6.3.4.10, 6.3.4.11, 6.3.4.15, 6.3.4.9). Catalysed by biotin---protein ligase: 106879777, 106880135.

The pathway described above: Biotin metabolism - Octopus bimaculoides (California two-spot octopus)
KEGG pathway obi00780
Class: Metabolism > Metabolism of cofactors and vitamins
